Redox homeostasis > glutathione-based redox regulation > glutathione degradation > gamma-glutamyl cyclotransferase
Oryza alta, MapMan bin assignment (PLAZA 5.0)

Identifier: 10.3.2.1
Parent bin: Redox homeostasis > glutathione-based redox regulation > glutathione degradation

Genes assigned to this bin (3):
- GWHGAZTO029809
- GWHGAZTO069810
- GWHGAZTO079497
